Adenosylcobalamin biosynthesis in Desulfobulbus propionicus DSM 2032

Class: Cofactor biosynthesis. Proteins placed by automatic annotation (unreviewed entries).

Sub-pathway: cob(II)yrinate a,c-diamide from sirohydrochlorin (anaerobic route)
Step 6 of 10: cobalt-precorrin-5B (C(1))-methyltransferase (EC 2.1.1.195). Genes: cbiD (Despr_3023, A0A7U4DQE9)
  Co-precorrin-5B + S-adenosyl-L-methionine = Co-precorrin-6A + S-adenosyl-L-homocysteine [RHEA:26285]
Step 10 of 10: cobyrinate a,c-diamide synthase (glutamine-hydrolyzing) (EC 6.3.5.11). Genes: cbiA (Despr_2263, A0A7U3YN30), cbiA (Despr_3025, A0A7U3YPG7)
  cob(II)yrinate + 2 L-glutamine + 2 ATP + 2 H2O = cob(II)yrinate a,c diamide + 2 L-glutamate + 2 ADP + 2 phosphate + 2 H(+) [RHEA:26289]

Sub-pathway: adenosylcobalamin from cob(II)yrinate a,c-diamide
Step 2 of 7: corrinoid adenosyltransferase (EC 2.5.1.17). Genes: Despr_3332 (A0A7U3YQ28), Despr_1538 (A0A7U4DP48)
  2 cob(II)yrinate a,c diamide + reduced [electron-transfer flavoprotein] + 2 ATP = 2 adenosylcob(III)yrinate a,c-diamide + 2 triphosphate + oxidized [electron-transfer flavoprotein] + 3 H(+) [RHEA:11528]
  2 cob(II)alamin + reduced [electron-transfer flavoprotein] + 2 ATP = 2 adenosylcob(III)alamin + 2 triphosphate + oxidized [electron-transfer flavoprotein] + 3 H(+) [RHEA:28671]
Step 2 of 7: corrinoid adenosyltransferase (EC 2.5.1.17). Genes: Despr_3102 (A0A7U3YPM9), Despr_1909 (A0A7U4DPJ5)
  2 cob(II)alamin + reduced [electron-transfer flavoprotein] + 2 ATP = 2 adenosylcob(III)alamin + 2 triphosphate + oxidized [electron-transfer flavoprotein] + 3 H(+) [RHEA:28671]
  2 cob(II)yrinate a,c diamide + reduced [electron-transfer flavoprotein] + 2 ATP = 2 adenosylcob(III)yrinate a,c-diamide + 2 triphosphate + oxidized [electron-transfer flavoprotein] + 3 H(+) [RHEA:11528]
Step 5 of 7: adenosylcobinamide-phosphate guanylyltransferase (EC 2.7.7.62); adenosylcobinamide kinase (EC 2.7.1.156). Genes: Despr_0586 (A0A7U4DN71)
  adenosylcob(III)inamide phosphate + GTP + H(+) = adenosylcob(III)inamide-GDP + diphosphate [RHEA:22712]
  adenosylcob(III)inamide + GTP = adenosylcob(III)inamide phosphate + GDP + H(+) [RHEA:15765]
  adenosylcob(III)inamide + ATP = adenosylcob(III)inamide phosphate + ADP + H(+) [RHEA:15769]
Step 7 of 7: adenosylcobinamide-GDP ribazoletransferase (EC 2.7.8.26). Genes: cobS (Despr_0587, A0A7U3YK62)
  alpha-ribazole 5'-phosphate + adenosylcob(III)inamide-GDP = adenosylcob(III)alamin 5'-phosphate + GMP + H(+) [RHEA:23560]
  alpha-ribazole + adenosylcob(III)inamide-GDP = adenosylcob(III)alamin + GMP + H(+) [RHEA:16049]

Not placed at a step:
Other members. Genes: Despr_3024 (A0A7U3YPH1), Despr_3021 (A0A7U3YPH5), Despr_3020 (A0A7U3YPH8), Despr_3022 (A0A7U3YPJ4), cobQ (Despr_3333, A0A7U3YQ16), cobD (Despr_3335, A0A7U3YQD5), Despr_3018 (A0A7U4DQG1)
